Organism: Hymenobacter edaphi. Proteins placed by automatic annotation (unreviewed entries).

Member: cysteine desulfurase (EC 2.8.1.7). Genes: iscS (DLM85_20930, A0A328B7W2)
  (sulfur carrier)-H + L-cysteine = (sulfur carrier)-SH + L-alanine [RHEA:43892]

Pathway: iron-sulfur cluster biosynthesis (cofactor biosynthesis) in Hymenobacter edaphi.
